Coenzyme metabolism > iron-sulfur cluster assembly machinery > mitochondrial ISC system > transfer phase > IscA1-IscA2 scaffold heterodimer > component IscA1
Spirodela polyrhiza, MapMan bin assignment (MapMan store resource 545)

Identifier: 7.11.2.2.1.1
Parent bin: Coenzyme metabolism > iron-sulfur cluster assembly machinery > mitochondrial ISC system > transfer phase > IscA1-IscA2 scaffold heterodimer

Genes assigned to this bin (1):
- spipo0g0003000
